Organism: Betta splendens. Proteins placed by automatic annotation (unreviewed entries).

Sub-pathway: XMP from IMP
Step 1 of 1: IMP dehydrogenase (EC 1.1.1.205). Genes: impdh1a (A0A6P7MVI7), impdh2 (A0A6P7N483), impdh1b (A0A6P7NE44)
  IMP + NAD(+) + H2O = XMP + NADH + H(+) [RHEA:11708]

Pathway: XMP biosynthesis via de novo pathway (purine metabolism) in Betta splendens.
